Moraxella bovis SAM57979
========================

Carbohydrate-active enzymes of this genome, by CAZy family (locus or protein name [GenBank protein]).
Taxonomy ID: 476
Lineage: cellular organisms; Bacteria; Pseudomonadati; Pseudomonadota; Gammaproteobacteria; Moraxellales; Moraxellaceae; Moraxella
Glycoside Hydrolases (GH) in 9 proteins; GlycosylTransferases (GT) in 18 proteins; Carbohydrate Esterases (CE) in 1 proteins; Carbohydrate-Binding Modules (CBM) in 9 proteins

GH3 (1): LP105_07280 (NagZ) [UYZ72231.1]
GH23 (3): LP105_10790 [UYZ72840.1]; LP105_07485 [UYZ72263.1]; LP105_07800 [UYZ72316.1]
GH23+CBM50+CBM50+CBM50+CBM50+CBM50+CBM50 (1): LP105_08905 [UYZ72514.1]
GH103 (2): LP105_00680 [UYZ73278.1]; LP105_04925 [UYZ74043.1]
GT2 (1): LP105_12010 [UYZ73055.1]
GT2+GT2 (2): LP105_12025 [UYZ73058.1]; LP105_06645 [UYZ72120.1]
GT4 (3): LP105_05920 [UYZ74232.1]; LP105_06655 [UYZ72122.1]; LP105_06675 (fragment) [UYZ72126.1]
GT19 (1): LP105_02920 [UYZ73686.1]
GT25 (2): LP105_06660 [UYZ72123.1]; LP105_06650 (fragment) [UYZ72121.1]
GT28 (1): LP105_09665 (MurG) [UYZ72646.1]
GT30 (1): LP105_09170 [UYZ72559.1]
GT32 (1): LP105_06665 [UYZ72124.1]
GT51 (3): LP105_04545 (MtgA) [UYZ74382.1]; LP105_03035 [UYZ73704.1]; LP105_07785 (MrcB) [UYZ72313.1]
GT107+GT107 (1): LP105_11830 [UYZ73022.1]
GT119 (2): LP105_02135 [UYZ73543.1]; LP105_05735 (RodA) [UYZ74196.1]
CE11 (1): LP105_10700 (LpxC) [UYZ74437.1]
CBM50 (6): LP105_01710 (VgrG) [UYZ73464.1]; LP105_01750 (VgrG) [UYZ73472.1]; LP105_09960 [UYZ72702.1]; LP105_00085 [UYZ73171.1]; LP105_11430 (LysM) [UYZ72949.1]; LP105_06595 [UYZ72113.1]
CBM50+CBM50+GH19 (1): LP105_01995 [UYZ73519.1]
CBM50+CBM50+GH73 (1): LP105_02025 [UYZ73524.1]